One subsystem of AGORA2 Lactobacillus paracasei subsp paracasei Lpp46, a genome-scale metabolic model of Lactobacillus paracasei subsp paracasei Lpp46, version 2.01: 6 reactions and 13 genes.
Reactions are grouped by the subsystem they have in other AGORA2 strains.

1. S-Alkyl-L-cysteine S-oxide alkyl-sulfenate-lyase
   S-Alkyl-L-cysteine S-oxide ⇌ 2-aminoacrylic acid + Alkyl sulfenate  (cytoplasm)
   Genes: WP_013245461.1 or LPP46_RS03055

2. thiol-containing-reductant:hydroperoxide oxidoreductase
   2 Aryl thiol + Hydroperoxide ⇌ H2O + alcohol + Oxidized thiol-containing reductant (R-S-S-R)  (cytoplasm)
   Genes: WP_003567571.1

3. 2-mercaptoethanesulfonate,acetoacetate:NADP+ oxidoreductase
   Acetoacetate + Coenzyme M + NADP+ ⇌ CO2 + NADPH + 2-(2-Oxopropylthio)ethanesulfonate  (cytoplasm)
   Genes: WP_003564228.1

4. S-Methyl-3-phospho-1-thio-D-glycerate phosphohydrolase
   H2O + S-Methyl-3-phospho-1-thio-D-glycerate ⇌ H+ + S-Methyl-1-thio-D-glycerate + phosphate  (cytoplasm)
   Genes: LPP46_RS09250 or WP_016386524.1

5. Thioredoxin reductase (EC 1.8.1.9)
   H+ + NADPH + Oxidized thioredoxin ⇌ NADP+ + Reduced thioredoxin  (cytoplasm)
   Genes: LPP46_RS12860 or LPP46_RS09845 or LPP46_RS11965

6. Thiosulfate thiol sulfurtransferase
   2 Reduced glutathione + thiosulfate(2-) ⇌ Oxidized glutathione + Hydrogen sulfide + Sulfite  (cytoplasm)
   Genes: WP_003565195.1 or LPP46_RS02575 or WP_003565006.1 or WP_003574915.1

Genes: WP_013245461.1, LPP46_RS03055, WP_003567571.1, WP_003564228.1, LPP46_RS09250, WP_016386524.1, LPP46_RS12860, LPP46_RS09845, LPP46_RS11965, WP_003565195.1, LPP46_RS02575, WP_003565006.1, WP_003574915.1

Subsystem: Sulfur metabolism